DUMP biosynthesis in Winogradskyella pacifica

Class: Pyrimidine metabolism. Proteins placed by automatic annotation (unreviewed entries).

Sub-pathway: dUMP from dCTP (dUTP route)
Step 2 of 2: dUTP diphosphatase (EC 3.6.1.23). Genes: dut (DFQ09_107113, A0A3D9LPH5)
  dUTP + H2O = dUMP + diphosphate + H(+) [RHEA:10248]
